Pathway: Starch and sucrose metabolism - Moraxella nasibovis
KEGG pathway mnj00500
Organism: Moraxella nasibovis (Prokaryotes > Bacteria > other Gammaproteobacteria > Moraxella)
The steps and any description are KEGG's general ones. This genome's genes are matched to them by orthology.
Class: Metabolism > Carbohydrate metabolism

Reactions
D-Glucose 1-phosphate => UDP-glucose. UTP + D-Glucose 1-phosphate <=> Diphosphate + UDP-glucose (R00289, EC 2.7.7.9). Catalysed by UTP--glucose-1-phosphate uridylyltransferase: LU290_00395.
D-Glucose 6-phosphate <=> D-Fructose 6-phosphate (R00771, EC 5.3.1.9). Catalysed by glucose-6-phosphate isomerase: pgi (LU290_00400).
